16S rRNA modification in Candidatus Tokpelaia hoelldoblerii

Genome GCA_002005325.1 (Alphaproteobacteria); 12 of 16 orthologous groups present.

- RsmA, 16S rRNA A1518 and A1519 N6-dimethyltransferase RsmA/KsgA/DIM1 (COG0030; EC 2.1.1.182): BHV28_08680 (AQS41567.1, 275 aa)
- RsmB, 16S rRNA C967 or C1407 C5-methylase, RsmB/RsmF family (COG0144; EC 2.1.1.176): BHV28_13920 (AQS42075.1, 429 aa), BHV28_16570 (AQS42335.1, 449 aa)
- RsmC, 16S rRNA G1207 or 23S rRNA G1835 methylase RsmC/RlmG (COG2813; EC 2.1.1.172;EC 2.1.1.174): BHV28_14730 (AQS42155.1, 334 aa)
- RsmD, 16S rRNA G966 N2-methylase RsmD (COG0742; EC 2.1.1.171): BHV28_13410 (AQS42024.1, 185 aa)
- RsmE, 16S rRNA U1498 N3-methylase RsmE (COG1385; EC 2.1.1.193): BHV28_04090 (AQS41122.1, 250 aa)
- RsmG, 16S rRNA G527 N7-methylase RsmG (COG0357; EC 2.1.1.170): BHV28_00080 (AQS40735.1, 223 aa)
- RmsH, 16S rRNA C1402 N4-methylase RsmH (COG0275; EC 2.1.1.199): BHV28_13310 (AQS42014.1, 328 aa)
- RsmI, 16S rRNA C1402 (ribose-2'-O) methylase RsmI (COG0313; EC 2.1.1.198): BHV28_11460 (AQS41834.1, 308 aa)
- RimM, 16S rRNA maturation factor RimM (COG0806): BHV28_00250 (AQS40751.1, 185 aa)
- RsuA, 16S rRNA U516 or 23S rRNA U2605 pseudouridylate synthase RsuA (COG1187; EC 5.4.99.19): BHV28_13420 (AQS42025.1, 528 aa)
- YbeY, 16S rRNA maturation RNase YbeY (COG0319): BHV28_14570 (AQS42139.1, 157 aa)
- RlmE, 16S rRNA U1369 methylase RlmE/FtsJ (COG0293): BHV28_11520 (AQS41839.1, 236 aa)
Not found in this genome: IMP4 (COG2136), Nop10 (COG2260), Tsr3 (COG2042), GAR1 (COG3277)
